Organism: Oxylabes madagascariensis. Proteins placed by automatic annotation (unreviewed entries).

Member: N-acylneuraminate cytidylyltransferase (EC 2.7.7.43). Genes: Cmas (OXYMAD_R00836, A0A7L2QNX2)
  an N-acylneuraminate + CTP = a CMP-N-acyl-beta-neuraminate + diphosphate [RHEA:11344]

Pathway: N-acetylneuraminate metabolism (amino-sugar metabolism) in Oxylabes madagascariensis.
